MapMan bin: RNA biosynthesis > transcriptional regulation > Homeobox  transcription factor superfamily > transcription factor (zf-HD)
Species: Erigeron canadensis
Database: MapMan bin assignment (PLAZA 5.0)
Identifier: 15.5.3.12
Parent bin: RNA biosynthesis > transcriptional regulation > Homeobox  transcription factor superfamily

Genes assigned to this bin (14):
ECA232G2541 ECA232G2860 ECA232G3522 ECA232G4381 ECA233G1537 ECA238G0707 ECA238G3906 ECA246G0030 ECA246G0890 ECA246G2715 ECA246G3005 ECA246G3358 ECA246G4364 ECA247G2357
